L-arginine biosynthesis in Bipolaris victoriae FI3

Class: Amino-acid biosynthesis. Proteins placed by automatic annotation (unreviewed entries).

Sub-pathway: L-arginine from L-ornithine and carbamoyl phosphate
Step 3 of 3: argininosuccinate lyase (EC 4.3.2.1). Genes: COCVIDRAFT_91678 (W7EPB8)
  2-(N(omega)-L-arginino)succinate = fumarate + L-arginine [RHEA:24020]

Sub-pathway: N(2)-acetyl-L-ornithine from L-glutamate
Step 1 of 4: amino-acid N-acetyltransferase (EC 2.3.1.1). Genes: COCVIDRAFT_101853 (W7EJV5)
  L-glutamate + acetyl-CoA = N-acetyl-L-glutamate + CoA + H(+) [RHEA:24292]
Step 1 of 4: amino-acid N-acetyltransferase (EC 2.3.1.1); glutamate N-acetyltransferase (EC 2.3.1.35). Genes: COCVIDRAFT_40898 (W7EBV6)
  L-glutamate + acetyl-CoA = N-acetyl-L-glutamate + CoA + H(+) [RHEA:24292]
  N(2)-acetyl-L-ornithine + L-glutamate = N-acetyl-L-glutamate + L-ornithine [RHEA:15349]
Step 2 of 4: acetylglutamate kinase (EC 2.7.2.8). Genes: COCVIDRAFT_23637 (W7F378)
  N-acetyl-L-glutamate + ATP = N-acetyl-L-glutamyl 5-phosphate + ADP [RHEA:14629]

Not placed at a step:
Other members. Genes: COCVIDRAFT_19147 (W7E5A6), COCVIDRAFT_41241 (W7E7I1), COCVIDRAFT_95660 (W7EWI8)
